Organism: Glycine max
Source: MapMan bin assignment (PLAZA 5.0)

Basal factor (2):
LOC100812298, LOC100814416

Initiation factor (2):
LOC100815371, LOC102662353

Initiation factor (1):
- LOC100789168 (TATA box-binding protein-associated factor RNA polymerase I subunit B)

CCG-interacting transcriptional regulator (2):
- Glyma.07G208750
- LOC100305614 (uncharacterized LOC100305614)

TFIf basal factor heterodimer (3):
- LOC100790461 (uncharacterized LOC100790461)
- LOC100812427 (DNA-directed RNA polymerase I subunit rpa49)
- LOC100814011 (uncharacterized LOC100814011)

Termination factor (1):
LOC100785842

MapMan bin: RNA biosynthesis > RNA polymerase I-dependent transcription
Identifier: 15.2
Parent bin: RNA biosynthesis
Child terms with annotated genes: RNA biosynthesis > RNA polymerase I-dependent transcription > basal transcription factor (TFIa/RRN3) (2); RNA biosynthesis > RNA polymerase I-dependent transcription > transcription initiation factor (BRP1) (2); RNA biosynthesis > RNA polymerase I-dependent transcription > transcription initiation factor (CCG/MEE12) (1); RNA biosynthesis > RNA polymerase I-dependent transcription > CCG-interacting transcriptional regulator (CBP) (2); RNA biosynthesis > RNA polymerase I-dependent transcription > TFIf basal transcription factor heterodimer (3); RNA biosynthesis > RNA polymerase I-dependent transcription > transcription termination factor (TTF1) (1)
